2763671.3 (emmamglass/ProbioticsAndWomensHealth): Drug metabolism - other enzymes
Organism: Jingyaoa shaoxingensis
12 reactions and 13 genes.
The model file names no subsystems; reactions are grouped by the subsystem or pathway that their identifiers have in BiGG, VMH, KEGG or MetaCyc, so a group may be only a fragment of its pathway.
Identifiers like drm:Dred_0261 are KEGG genes, often of other species, which seem to stand in for this genome's matching genes.

- 5-Fluorodihydrouracil + H2O <-> 2-Fluoro-3-ureidopropionic acid + H+ in the cytosol. 5,6-dihydro-5-fluorouracil amidohydrolase (EC 3.5.2.2), encoded by drm:Dred_0261 or dsy:DSY1806.
- Floxuridine + ATP <-> 5-Fluorodeoxyuridine monophosphate + ADP + H+ in the cytosol. ATP:5-fluorodeoxyuridine 5'-phosphotransferase (EC 2.7.1.21), encoded by fpla:A4U99_05105.
- 5-FU + Ribose 1-phosphate -> 5-Fluorouridine + Phosphate in the cytosol. 5-fluorouridine:phosphate alpha-D-ribosyltransferase (EC 2.4.2.3), encoded by phx:KGNDJEFE_02279.
- 5-Fluorouridine + ATP <-> 5-Fluorouridine monophosphate + ADP + H+ in the cytosol. ATP:5-fluorouridine 5'-phosphotransferase (EC 2.7.1.48), encoded by csh:Closa_1962 or rum:CK1_18370.
- Acetylhydrazine + Acetyl-CoA -> Diacetylhydrazine + CoA in the cytosol. acetyl-CoA:acetylhydrazine N-acetyltransferase (EC 2.3.1.5), encoded by pjd:Pjdr2_3277.
- Isoniazid + Acetyl-CoA -> N-Acetylisoniazid + CoA in the cytosol. acetyl-CoA: isoniazid N-acetyltransferase (EC 2.3.1.5), encoded by pjd:Pjdr2_3277.
- 5'-Deoxy-5-fluorocytidine + H2O + H+ <-> Doxifluridine + NH3 in the cytosol. 5'-deoxy-5-fluorocytidine aminohydrolase (EC 3.5.4.5), encoded by csh:Closa_1683.
- 6-Methylmercaptopurine + PRPP <-> 6-Methylthioinosine-5'-monophosphate + PPi + H+ in the cytosol. 6-Methylthiopurine 5'-Monophosphate Ribonucleotide:Diphosphate Phospho-D-Ribosyltransferase (EC 2.4.2.8), encoded by bpb:bpr_I2906.
- Mercaptopurine + PRPP <-> 6-Thioinosine 5'-monophosphate + PPi + H+ in the cytosol. 6-Thioinosine 5'-Monophosphate:Diphosphate Phospho-D-Ribosyltransferase (EC 2.4.2.8), encoded by bpb:bpr_I2906.
- 6-Thioinosine 5'-monophosphate + H2O + NAD <-> 6-Thioxanthine 5'-monophosphate + NADH + H+ in the cytosol. 6-thioinosine 5'-monophosphate:NAD+ oxidoreductase (EC 1.1.1.205), encoded by rto:RTO_15710 or nat:NJ7G_0800.
- H2O + ATP + L-Glutamine + 6-Thioxanthine 5'-monophosphate <-> 6-Thioguanosine monophosphate + PPi + AMP + L-Glutamate + 3 H+ in the cytosol. 6-Thioxanthine 5'-Monophosphate:L-Glutamine Amido-Ligase (Amp-Forming) (EC 6.3.5.2), encoded by rho:RHOM_13030 or chv:CHELV3228_0390.
- Thioguanine + PRPP <-> PPi + H+ + 6-Thioguanosine monophosphate in the cytosol. 6-Thioguanosine Monophosphate:Diphosphate Phospho-D-Ribosyltransferase (EC 2.4.2.8), encoded by bpb:bpr_I2906.